(E,E)-4,8,12-trimethyltrideca-1,3,7,11-tetraene biosynthesis

Organism: Brassica rapa ssp. Pekinensis
Source: ChinesecabbageCyc enzyme list, placed on PMN pathways by enzyme name (computationally predicted pathway/genome database)

Reaction steps:
1. geranylgeranyl diphosphate + H2O => (E,E)-geranyllinalool + diphosphate (EC 4.2.3.144; RXN-10441)
   enzyme: (E,E)-geranyllinalool synthase, encoded by BRAA09G017130.3.5C, BRAA03G066610.3.5C
2. H+ + (E,E)-geranyllinalool + NADPH + dioxygen => 4,8,12-trimethyl-1,3,7,11-tridecatetraene + but-1-en-3-one + NADP+ + 2 H2O (EC 1.14.14.58; RXN-8620)
   enzyme: TMTT synthase, encoded by BRAA03G041980.3.5C

Genes (3): BRAA09G017130.3.5C, BRAA03G066610.3.5C, BRAA03G041980.3.5C

Identifier: PWY-6668
Synonyms: TMTT biosynthesis
Pathway class: Terpenoid Biosynthesis
Evidence in the reference record: experimental
References: PMID 16786318, 18398052, 10952311

Summary (from the reference record of this pathway):
General Background 4,8,12-trimethyl-1,3,7,11-tridecatetraene (TMTT) is a volatile homoterpene implicated in attracting pollinators or defending against heribivores in many plant species including Phaseolus lunatus (lima bean), Arabidopsis thaliana col, and Solanum lycopersicum (tomato) [PMID 18842097, 21088219, 10952311, 16786318, 11710601]. In some cases, this volatile compound can participate in tritrophic interactions. For example, in Arabidopsis thaliana col leaf damage by the specialist herbivore pest Pieris rapae can lead to TMTT production which then attracts the parasitoid wasp Cotesia rubecula to feed on P. rapae larvae and to reduce herbivore-induced damage [PMID 11710601]. About This Pathway The GGPP isoprenoid precursor to this pathway is first acted on by a terpene synthase to form (E,E)-geranyllinalool. TMTT is synthesized next through the activity of a cytochrome p450 monooxygenase, but, the exact mechanism of enzyme action is still being investigated. For instance, it is possible that CYP82G1, a p450 enzyme from Arabidopsis, may promote the direct transformation of (E,E)-geranyllinalool to TMTT with the concomittant release of but-1-en-3-one as depicted in this pathway diagram. However, this reaction is labeled a "hypothetical" because the formation of but-1-en-3-one has not been detected in yeast overexpressing CYP82G1. It is also possible that a two-step conversion may occur that includes the formation of intermediate C-18 compound (E,E)-farnesylacetone, but this intermediate has also not been observed in yeast studies using CYP82G1 nor did it act as a good substrate for that enzyme [PMID 21088219]. However, (E,E)-farnesylacetone has been detected to exist in numerous plant species such as Commiphora parvifolia and Salvia hierosolymitana [PMID 20335939, 19935471]. Several researchers have examined this (E,E)-geranyllinalool to TMTT chemical conversion in different plants (see refs in [PMID 21088219]), but further work will be required to clarify the exact manner in which the final step of this pathway is executed. Several lines of evidence suggest that multiple layers of regulation contribute to the control of CYP82G1 and the biosynthesis of TMTT. For example, GES and CYP82G1 both have increased transcript levels in response to treatment with a fungal peptide elicitor [PMID 21088219]. Also, interestingly, mutants that lack CYP82G1 fail to make TMTT but do not accumulate its precursor (E,E)-geranyllinalool suggesting that some sort of feedback inhibition may control the flux into this pathway [PMID 21088219]. In addition, TMTT production depends, in an unknown way, on the jasmonate-signalling associated F-box protein COI1 [PMID 21088219].
